# Purine metabolism - Streptomyces cyanogenus
KEGG pathway scyg00230
Organism: Streptomyces cyanogenus (Prokaryotes > Bacteria > Actinomycetota > Streptomyces)
Genes are placed on KEGG's reference pathway by orthology. The organism may not use every step.
Class: Metabolism > Nucleotide metabolism

[De novo purine biosynthesis, PRPP + glutamine => IMP (module M00048, complete in this genome)]
(1) 5-Phospho-alpha-D-ribose 1-diphosphate + L-Glutamine => 5-Phosphoribosylamine. 5-Phosphoribosylamine + Diphosphate + L-Glutamate <=> L-Glutamine + 5-Phospho-alpha-D-ribose 1-diphosphate + H2O (R01072, EC 2.4.2.14). Catalysed by amidophosphoribosyltransferase: purF (S1361_19245).
(2) 5-Phosphoribosylamine => 5'-Phosphoribosylglycinamide. ATP + 5-Phosphoribosylamine + Glycine <=> ADP + Orthophosphate + 5'-Phosphoribosylglycinamide (R04144, EC 6.3.4.13). Catalysed by phosphoribosylamine---glycine ligase: purD (S1361_19325).
(3) 5'-Phosphoribosylglycinamide => 5'-Phosphoribosyl-N-formylglycinamide. 10-Formyltetrahydrofolate + 5'-Phosphoribosylglycinamide <=> Tetrahydrofolate + 5'-Phosphoribosyl-N-formylglycinamide (R04325, EC 2.1.2.2). Catalysed by phosphoribosylglycinamide formyltransferase 1: purN (S1361_24015).
(4) 5'-Phosphoribosyl-N-formylglycinamide => 2-(Formamido)-N1-(5'-phosphoribosyl)acetamidine. ATP + 5'-Phosphoribosyl-N-formylglycinamide + L-Glutamine + H2O <=> ADP + Orthophosphate + 2-(Formamido)-N1-(5'-phosphoribosyl)acetamidine + L-Glutamate (R04463, EC 6.3.5.3). Catalysed by phosphoribosylformylglycinamidine synthase subunit PurS: S1361_19270; phosphoribosylformylglycinamidine synthase subunit PurQ / glutaminase: purQ (S1361_19265); phosphoribosylformylglycinamidine synthase subunit PurL: purL (S1361_19260).
(5) 2-(Formamido)-N1-(5'-phosphoribosyl)acetamidine => Aminoimidazole ribotide. ATP + 2-(Formamido)-N1-(5'-phosphoribosyl)acetamidine <=> ADP + Orthophosphate + Aminoimidazole ribotide (R04208, EC 6.3.3.1). Catalysed by phosphoribosylformylglycinamidine cyclo-ligase: purM (S1361_19240).
(6) Aminoimidazole ribotide => 5-Carboxyamino-1-(5-phospho-D-ribosyl)imidazole. ATP + Aminoimidazole ribotide + HCO3- <=> ADP + Orthophosphate + 5-Carboxyamino-1-(5-phospho-D-ribosyl)imidazole (R07404, EC 6.3.4.18). Catalysed by 5-(carboxyamino)imidazole ribonucleotide synthase: purK (S1361_16445).
(7) 5-Carboxyamino-1-(5-phospho-D-ribosyl)imidazole <=> 1-(5-Phospho-D-ribosyl)-5-amino-4-imidazolecarboxylate (R07405, EC 5.4.99.18). Catalysed by 5-(carboxyamino)imidazole ribonucleotide mutase: purE (S1361_16440).
(8) 1-(5-Phospho-D-ribosyl)-5-amino-4-imidazolecarboxylate <=> 1-(5'-Phosphoribosyl)-5-amino-4-(N-succinocarboxamide)-imidazole. ATP + 1-(5-Phospho-D-ribosyl)-5-amino-4-imidazolecarboxylate + L-Aspartate <=> ADP + Orthophosphate + 1-(5'-Phosphoribosyl)-5-amino-4-(N-succinocarboxamide)-imidazole (R04591, EC 6.3.2.6). Catalysed by phosphoribosylaminoimidazole-succinocarboxamide synthase: purC (S1361_19310).
(9) 1-(5'-Phosphoribosyl)-5-amino-4-(N-succinocarboxamide)-imidazole <=> 1-(5'-Phosphoribosyl)-5-amino-4-imidazolecarboxamide. 1-(5'-Phosphoribosyl)-5-amino-4-(N-succinocarboxamide)-imidazole <=> Fumarate + 1-(5'-Phosphoribosyl)-5-amino-4-imidazolecarboxamide (R04559, EC 4.3.2.2). Catalysed by adenylosuccinate lyase: purB (S1361_06980).
(10) 1-(5'-Phosphoribosyl)-5-amino-4-imidazolecarboxamide => 1-(5'-Phosphoribosyl)-5-formamido-4-imidazolecarboxamide. 10-Formyltetrahydrofolate + 1-(5'-Phosphoribosyl)-5-amino-4-imidazolecarboxamide <=> Tetrahydrofolate + 1-(5'-Phosphoribosyl)-5-formamido-4-imidazolecarboxamide (R04560, EC 2.1.2.3). Catalysed by phosphoribosylaminoimidazolecarboxamide formyltransferase / IMP cyclohydrolase: purH (S1361_24020).
(11) 1-(5'-Phosphoribosyl)-5-formamido-4-imidazolecarboxamide <=> IMP. IMP + H2O <=> 1-(5'-Phosphoribosyl)-5-formamido-4-imidazolecarboxamide (R01127, EC 3.5.4.10). Catalysed by phosphoribosylaminoimidazolecarboxamide formyltransferase / IMP cyclohydrolase: purH.

[Purine degradation, xanthine => urea (module M00546, complete in this genome)]
(1) Xanthine => Urate. Xanthine + NAD+ + H2O <=> Urate + NADH + H+ (R02103, EC 1.17.1.4). Catalysed by xanthine dehydrogenase YagR molybdenum-binding subunit: xdhA1 (S1361_02045), xdhA2 (S1361_33910); xanthine dehydrogenase YagS FAD-binding subunit: hcrB1 (S1361_02050), hcrB2 (S1361_33905); xanthine dehydrogenase YagT iron-sulfur-binding subunit: cutS (S1361_02055), kdhB (S1361_33900).
(2) Urate => 5-Hydroxyisourate. Urate + Oxygen + H2O <=> 5-Hydroxyisourate + Hydrogen peroxide (R02106, EC 1.7.3.3). Catalysed by urate oxidase: uox (S1361_31105).
(3) 5-Hydroxyisourate => 5-Hydroxy-2-oxo-4-ureido-2,5-dihydro-1H-imidazole-5-carboxylate. 5-Hydroxyisourate + H2O <=> 5-Hydroxy-2-oxo-4-ureido-2,5-dihydro-1H-imidazole-5-carboxylate (R06601, EC 3.5.2.17). Catalysed by 5-hydroxyisourate hydrolase: hiuH (S1361_31100).
(4) 5-Hydroxy-2-oxo-4-ureido-2,5-dihydro-1H-imidazole-5-carboxylate => (S)-Allantoin. 5-Hydroxy-2-oxo-4-ureido-2,5-dihydro-1H-imidazole-5-carboxylate <=> (S)-Allantoin + CO2 (R06604, EC 4.1.1.97). Catalysed by 2-oxo-4-hydroxy-4-carboxy-5-ureidoimidazoline decarboxylase: S1361_24250, pucL (S1361_31095).
(5) (S)-Allantoin <=> Allantoate. (S)-Allantoin + H2O <=> Allantoate (R02425, EC 3.5.2.5). Catalysed by allantoinase: allB (S1361_31225).
(6) Allantoate <=> Urea. Allantoate + H2O <=> (S)-Ureidoglycolate + Urea (R02422, EC 3.5.3.4). Catalysed by allantoicase: alc (S1361_31230).

[Adenine ribonucleotide degradation, AMP => Urate (module M00958, complete in this genome)]
(1) AMP => IMP. Reaction R00181. No gene is listed for this step.
(2) IMP => Inosine. IMP + H2O <=> Inosine + Orthophosphate (R01126, EC 3.1.3.5). Catalysed by 5'-nucleotidase: yhcR (S1361_18780); 5'-nucleotidase: nagD (S1361_15500).
(3) From the substrate of step 1: AMP => Adenosine. AMP + H2O <=> Adenosine + Orthophosphate (R00183, EC 3.1.3.5). Catalysed by 5'-nucleotidase: yhcR; 5'-nucleotidase: nagD.
(4) Adenosine => Inosine. Adenosine + H2O <=> Inosine + Ammonia (R01560, EC 3.5.4.4). Catalysed by adenosine deaminase: S1361_02460, S1361_03335, S1361_23280, S1361_24480; purine-nucleoside/S-methyl-5'-thioadenosine phosphorylase / adenosine deaminase: yfiH (S1361_11460).
(5) Inosine <=> Hypoxanthine. Inosine + Orthophosphate <=> Hypoxanthine + alpha-D-Ribose 1-phosphate (R01863, EC 2.4.2.1). Catalysed by purine-nucleoside phosphorylase: punA (S1361_24550); purine-nucleoside/S-methyl-5'-thioadenosine phosphorylase / adenosine deaminase: yfiH.
(6) Hypoxanthine => Xanthine. Hypoxanthine + NAD+ + H2O <=> Xanthine + NADH + H+ (R01768, EC 1.17.1.4). Catalysed by xanthine dehydrogenase YagR molybdenum-binding subunit: xdhA1, xdhA2; xanthine dehydrogenase YagS FAD-binding subunit: hcrB1, hcrB2; xanthine dehydrogenase YagT iron-sulfur-binding subunit: cutS, kdhB.
(7) Xanthine => Urate. Reaction R02103 (xdhA1, xdhA2, hcrB1, hcrB2, cutS, kdhB), as in step 1 of module M00546.

[Guanine ribonucleotide biosynthesis, IMP => GDP,GTP (module M00050, complete in this genome)]
(1) IMP => Xanthosine 5'-phosphate. IMP + NAD+ + H2O <=> Xanthosine 5'-phosphate + NADH + H+ (R01130, EC 1.1.1.205). Catalysed by IMP dehydrogenase: guaB3 (S1361_23800), S1361_23805.
(2) Xanthosine 5'-phosphate => GMP. ATP + Xanthosine 5'-phosphate + Ammonia <=> AMP + Diphosphate + GMP (R01230, EC 6.3.5.2). Catalysed by GMP synthase (glutamine-hydrolysing): guaA1 (S1361_23880). Alternatively: ATP + Xanthosine 5'-phosphate + L-Glutamine + H2O <=> AMP + Diphosphate + GMP + L-Glutamate (R01231, EC 6.3.5.2). Catalysed by GMP synthase (glutamine-hydrolysing): guaA1.
(3) GMP <=> GDP. ATP + GMP <=> ADP + GDP (R00332, EC 2.7.4.8). Catalysed by guanylate kinase: gmk (S1361_08150).
(4) GDP <=> GTP. ATP + GDP <=> ADP + GTP (R00330, EC 2.7.4.6). Catalysed by nucleoside-diphosphate kinase: ndkA (S1361_14315).

[Adenine ribonucleotide biosynthesis, IMP => ADP,ATP (module M00049, complete in this genome)]
(1) IMP => N6-(1,2-Dicarboxyethyl)-AMP. GTP + IMP + L-Aspartate <=> GDP + Orthophosphate + N6-(1,2-Dicarboxyethyl)-AMP (R01135, EC 6.3.4.4). Catalysed by adenylosuccinate synthase: purA (S1361_21420).
(2) N6-(1,2-Dicarboxyethyl)-AMP => AMP. N6-(1,2-Dicarboxyethyl)-AMP <=> Fumarate + AMP (R01083, EC 4.3.2.2). Catalysed by adenylosuccinate lyase: purB.
(3) AMP <=> ADP. ATP + AMP <=> 2 ADP (R00127, EC 2.7.4.3). Catalysed by adenylate kinase: adk (S1361_23545).
(4) ADP <=> ATP. ATP + NDP <=> ADP + Nucleoside triphosphate (R00331, EC 2.7.4.6). Catalysed by nucleoside-diphosphate kinase: ndkA.

[Deoxyribonucleotide biosynthesis, ADP/GDP/CDP/UDP => dATP/dGTP/dCTP/dUTP (module M00053, complete in this genome)]
(1) ADP => dADP. dADP + Thioredoxin disulfide + H2O <=> Thioredoxin + ADP (R02017, EC 1.17.4.1). Catalysed by ribonucleoside-diphosphate reductase alpha chain: nrdZ (S1361_25925), nrdJ (S1361_28795); ribonucleoside-diphosphate reductase beta chain: nrdB (S1361_25920).
(2) dADP <=> dATP. ATP + dADP <=> ADP + dATP (R01137, EC 2.7.4.6). Catalysed by nucleoside-diphosphate kinase: ndkA.
(3) New starting compound: GDP => dGDP. dGDP + Thioredoxin disulfide + H2O <=> GDP + Thioredoxin (R02019, EC 1.17.4.1). Catalysed by ribonucleoside-diphosphate reductase alpha chain: nrdZ, nrdJ; ribonucleoside-diphosphate reductase beta chain: nrdB.
(4) dGDP <=> dGTP. ATP + dGDP <=> ADP + dGTP (R01857, EC 2.7.4.6). Catalysed by nucleoside-diphosphate kinase: ndkA.
(5) New starting compound: CDP => dCDP. dCDP + Thioredoxin disulfide + H2O <=> Thioredoxin + CDP (R02024, EC 1.17.4.1). Catalysed by ribonucleoside-diphosphate reductase alpha chain: nrdZ, nrdJ; ribonucleoside-diphosphate reductase beta chain: nrdB.
(6) dCDP => dCTP. ATP + dCDP <=> ADP + dCTP (R02326, EC 2.7.4.6). Catalysed by nucleoside-diphosphate kinase: ndkA.
(7) New starting compound: UDP => dUDP. dUDP + Thioredoxin disulfide + H2O <=> Thioredoxin + UDP (R02018, EC 1.17.4.1). Catalysed by ribonucleoside-diphosphate reductase alpha chain: nrdZ, nrdJ; ribonucleoside-diphosphate reductase beta chain: nrdB.
(8) dUDP => dUTP. ATP + dUDP <=> ADP + dUTP (R02331, EC 2.7.4.6). Catalysed by nucleoside-diphosphate kinase: ndkA.

[Guanine ribonucleotide degradation, GMP => Urate (module M00959, complete in this genome)]
(1) GMP => Guanosine. GMP + H2O <=> Guanosine + Orthophosphate (R01227, EC 3.1.3.5). Catalysed by 5'-nucleotidase: yhcR; 5'-nucleotidase: nagD.
(2) Guanosine <=> Guanine. Guanosine + Orthophosphate <=> Guanine + alpha-D-Ribose 1-phosphate (R02147, EC 2.4.2.1). Catalysed by purine-nucleoside phosphorylase: punA; purine-nucleoside/S-methyl-5'-thioadenosine phosphorylase / adenosine deaminase: yfiH.
(3) Guanine => Xanthine. Guanine + H2O <=> Xanthine + Ammonia (R01676, EC 3.5.4.3). Catalysed by guanine deaminase: guaD (S1361_29375).
(4) Xanthine => Urate. Reaction R02103 (xdhA1, xdhA2, hcrB1, hcrB2, cutS, kdhB), as in step 1 of module M00546.

[Further reactions]
D-Ribose 5-phosphate => 5-Phospho-alpha-D-ribose 1-diphosphate. ATP + D-Ribose 5-phosphate <=> AMP + 5-Phospho-alpha-D-ribose 1-diphosphate (R01049, EC 2.7.6.1). Catalysed by ribose-phosphate pyrophosphokinase: prs (S1361_16805).
1-(5'-Phosphoribosyl)-5-amino-4-imidazolecarboxamide <=> 5-Amino-4-imidazolecarboxyamide. 1-(5'-Phosphoribosyl)-5-amino-4-imidazolecarboxamide + Diphosphate <=> 5-Amino-4-imidazolecarboxyamide + 5-Phospho-alpha-D-ribose 1-diphosphate (R04378, EC 2.4.2.7). Catalysed by adenine phosphoribosyltransferase: apt (S1361_08315).
Adenine => Hypoxanthine. Adenine + H2O <=> Hypoxanthine + Ammonia (R01244, EC 3.5.4.2). Catalysed by adenine deaminase: S1361_13935.
Hypoxanthine => IMP. IMP + Diphosphate <=> Hypoxanthine + 5-Phospho-alpha-D-ribose 1-diphosphate (R01132, EC 2.4.2.8). Catalysed by hypoxanthine phosphoribosyltransferase: hpt (S1361_22015).
Adenine <=> Deoxyadenosine. Deoxyadenosine + Orthophosphate <=> Adenine + 2-Deoxy-D-ribose 1-phosphate (R02557, EC 2.4.2.1). Catalysed by purine-nucleoside phosphorylase: punA.
dAMP <=> dADP. ATP + dAMP <=> ADP + dADP (R01547, EC 2.7.4.3). Catalysed by adenylate kinase: adk.
dAMP <=> Deoxyadenosine. dAMP + H2O <=> Deoxyadenosine + Orthophosphate (R02088, EC 3.1.3.5). Catalysed by 5'-nucleotidase: yhcR; 5'-nucleotidase: nagD.
Deoxyadenosine => Deoxyinosine. Deoxyadenosine + H2O <=> Deoxyinosine + Ammonia (R02556, EC 3.5.4.4). Catalysed by adenosine deaminase: S1361_02460, S1361_03335, S1361_23280, S1361_24480.
Deoxyinosine <=> Hypoxanthine. Deoxyinosine + Orthophosphate <=> Hypoxanthine + 2-Deoxy-D-ribose 1-phosphate (R02748, EC 2.4.2.1). Catalysed by purine-nucleoside phosphorylase: punA.
AMP <=> Adenine. AMP + Diphosphate <=> Adenine + 5-Phospho-alpha-D-ribose 1-diphosphate (R00190, EC 2.4.2.7). Catalysed by adenine phosphoribosyltransferase: apt.
Adenosine <=> AMP. ATP + Adenosine <=> ADP + AMP (R00185, EC 2.7.1.20). Catalysed by adenosine kinase: adoK (S1361_11855).
Adenosine <=> Adenine. Adenosine + Orthophosphate <=> Adenine + alpha-D-Ribose 1-phosphate (R01561, EC 2.4.2.1). Catalysed by purine-nucleoside phosphorylase: punA; purine-nucleoside/S-methyl-5'-thioadenosine phosphorylase / adenosine deaminase: yfiH.
Xanthine => Xanthosine 5'-phosphate. Xanthosine 5'-phosphate + Diphosphate <=> Xanthine + 5-Phospho-alpha-D-ribose 1-diphosphate (R02142, EC 2.4.2.8). Catalysed by hypoxanthine phosphoribosyltransferase: hpt.
Xanthosine 5'-phosphate => Xanthosine. Xanthosine 5'-phosphate + H2O <=> Xanthosine + Orthophosphate (R02719, EC 3.1.3.5). Catalysed by 5'-nucleotidase: yhcR; 5'-nucleotidase: nagD.
Xanthosine <=> Xanthine. Xanthosine + Orthophosphate <=> Xanthine + alpha-D-Ribose 1-phosphate (R02297, EC 2.4.2.1). Catalysed by purine-nucleoside phosphorylase: punA.
Urea => HCO3- + Ammonia. Urea + 2 H2O <=> HCO3- + 2 Ammonia (R13420, EC 3.5.1.5). Catalysed by urease subunit alpha: ureC1 (S1361_06850), ureC2 (S1361_27415); urease subunit beta: ureB (S1361_06855); urease subunit gamma: ureA1 (S1361_06860); urease subunit gamma/beta: ureA2 (S1361_27410).
Carbamoyl phosphate => HCO3- + Ammonia. ATP + Ammonia + HCO3- <=> ADP + Carbamoyl phosphate + H2O (R00150, EC 2.7.2.2). Catalysed by carbamate kinase: arcC1 (S1361_31875).
ADP => P1,P4-Bis(5'-adenosyl)tetraphosphate. ADP + ATP <=> Orthophosphate + P1,P4-Bis(5'-adenosyl)tetraphosphate (R00126, EC 2.7.7.53). Catalysed by ATP adenylyltransferase: S1361_08395.
ATP => 3',5'-Cyclic AMP. ATP <=> 3',5'-Cyclic AMP + Diphosphate (R00089, EC 4.6.1.1). Catalysed by adenylate cyclase: S1361_24600.
GMP => IMP. IMP + Ammonia + NADP+ <=> GMP + NADPH + H+ (R01134, EC 1.7.1.7). Catalysed by GMP reductase: guaB2 (S1361_08100).
Guanine => GMP. GMP + Diphosphate <=> Guanine + 5-Phospho-alpha-D-ribose 1-diphosphate (R01229, EC 2.4.2.8). Catalysed by hypoxanthine phosphoribosyltransferase: hpt.
dGTP => dGMP. dGTP + H2O <=> dGMP + Diphosphate (R01855, EC 3.6.1.-). Catalysed by XTP/dITP diphosphohydrolase: rdgB (S1361_15635).
dGMP <=> Deoxyguanosine. dGMP + H2O <=> Deoxyguanosine + Orthophosphate (R01968, EC 3.1.3.5). Catalysed by 5'-nucleotidase: yhcR; 5'-nucleotidase: nagD.
dGMP <=> dGDP. ATP + dGMP <=> ADP + dGDP (R02090, EC 2.7.4.8). Catalysed by guanylate kinase: gmk.
N6-Succino-2-amino-2'-deoxyadenylate => dZMP. N6-Succino-2-amino-2'-deoxyadenylate <=> dZMP + Fumarate (R12851, EC 4.3.2.2). Catalysed by adenylosuccinate lyase: purB.
dZMP => dZDP. dZMP + ATP <=> dZDP + ADP (R12852, EC 2.7.4.8). Catalysed by guanylate kinase: gmk.
dZDP => dZTP. dZDP + ATP <=> dZTP + ADP (R12853, EC 2.7.4.6). Catalysed by nucleoside-diphosphate kinase: ndkA.
Deoxyguanosine <=> Guanine. Deoxyguanosine + Orthophosphate <=> Guanine + 2-Deoxy-D-ribose 1-phosphate (R01969, EC 2.4.2.1). Catalysed by purine-nucleoside phosphorylase: punA.
dGTP => Deoxyguanosine. dGTP + H2O <=> Deoxyguanosine + Triphosphate (R01856, EC 3.1.5.1). Catalysed by dGTPase: dgt (S1361_13555).
GTP => Guanosine 3'-diphosphate 5'-triphosphate. ATP + GTP <=> AMP + Guanosine 3'-diphosphate 5'-triphosphate (R00429, EC 2.7.6.5). Catalysed by GTP diphosphokinase / guanosine-3',5'-bis(diphosphate) 3'-diphosphatase: relA1 (S1361_08310), relA2 (S1361_28745).
Guanosine 3'-diphosphate 5'-triphosphate <=> Guanosine 3',5'-bis(diphosphate). Guanosine 3'-diphosphate 5'-triphosphate + H2O <=> Guanosine 3',5'-bis(diphosphate) + Orthophosphate (R03409, EC 3.6.1.11, 3.6.1.40). Catalysed by exopolyphosphatase / guanosine-5'-triphosphate,3'-diphosphate pyrophosphatase: gppA (S1361_16640), ppx1 (S1361_22260), ppx2 (S1361_35980).
Guanosine 3',5'-bis(diphosphate) <=> GDP. Guanosine 3',5'-bis(diphosphate) + H2O <=> GDP + Diphosphate (R00336, EC 3.1.7.2). Catalysed by GTP diphosphokinase / guanosine-3',5'-bis(diphosphate) 3'-diphosphatase: relA1, relA2.
GTP => 3',5'-Cyclic GMP. GTP <=> 3',5'-Cyclic GMP + Diphosphate (R00434, EC 4.6.1.1). Catalysed by adenylate cyclase: S1361_24600.
IDP <=> ITP. ATP + IDP <=> ADP + ITP (R00722, EC 2.7.4.6). Catalysed by nucleoside-diphosphate kinase: ndkA.
ITP => IMP. ITP + H2O <=> IMP + Diphosphate (R00720, EC 3.6.1.66). Catalysed by XTP/dITP diphosphohydrolase: rdgB.
alpha-D-Ribose 1-phosphate <=> D-Ribose 5-phosphate (R01057, EC 5.4.2.2). Catalysed by phosphoglucomutase: pgm (S1361_02495).
XTP => Xanthosine 5'-phosphate. XTP + H2O <=> Xanthosine 5'-phosphate + Diphosphate (R02720, EC 3.6.1.66). Catalysed by XTP/dITP diphosphohydrolase: rdgB.
dIDP <=> dITP. ATP + dIDP <=> ADP + dITP (R03530, EC 2.7.4.6). Catalysed by nucleoside-diphosphate kinase: ndkA.
dITP => 2'-Deoxyinosine 5'-phosphate. dITP + H2O <=> 2'-Deoxyinosine 5'-phosphate + Diphosphate (R03531, EC 3.6.1.66). Catalysed by XTP/dITP diphosphohydrolase: rdgB.
2',3'-Cyclic AMP => 3'-AMP. 2',3'-Cyclic AMP + H2O <=> 3'-AMP (R03537, EC 3.1.4.16). Catalysed by 2',3'-cyclic-nucleotide 2'-phosphodiesterase / 3'-nucleotidase: yfkN (S1361_11070).
3'-AMP => Adenosine. 3'-AMP + H2O <=> Adenosine + Orthophosphate (R01562, EC 3.1.3.6). Catalysed by 2',3'-cyclic-nucleotide 2'-phosphodiesterase / 3'-nucleotidase: yfkN.
2',3'-Cyclic GMP => Guanosine 3'-phosphate. 2',3'-Cyclic GMP + H2O <=> Guanosine 3'-phosphate (R05135, EC 3.1.4.16). Catalysed by 2',3'-cyclic-nucleotide 2'-phosphodiesterase / 3'-nucleotidase: yfkN.
Guanosine 3'-phosphate => Guanosine. Guanosine 3'-phosphate + H2O <=> Guanosine + Orthophosphate (R02148, EC 3.1.3.6). Catalysed by 2',3'-cyclic-nucleotide 2'-phosphodiesterase / 3'-nucleotidase: yfkN.
Sulfate => Adenylyl sulfate. ATP + Sulfate <=> Diphosphate + Adenylyl sulfate (R00529, EC 2.7.7.4). Catalysed by sulfate adenylyltransferase subunit 1: cysNC (S1361_30625); sulfate adenylyltransferase subunit 2: cysD (S1361_30630).
Adenylyl sulfate => 3'-Phosphoadenylyl sulfate. ATP + Adenylyl sulfate <=> ADP + 3'-Phosphoadenylyl sulfate (R00509, EC 2.7.1.25). Catalysed by adenylylsulfate kinase: sat_cysC (S1361_30635).
Adenylyl sulfate => P1,P4-Bis(5'-adenosyl)tetraphosphate. Adenylyl sulfate + ATP <=> Sulfate + P1,P4-Bis(5'-adenosyl)tetraphosphate (R01618, EC 2.7.7.53). Catalysed by ATP adenylyltransferase: S1361_08395.

[Modules complete in this genome]
De novo purine biosynthesis, PRPP + glutamine => IMP (M00048)
Adenine ribonucleotide biosynthesis, IMP => ADP,ATP (M00049)
Guanine ribonucleotide biosynthesis, IMP => GDP,GTP (M00050)
Deoxyribonucleotide biosynthesis, ADP/GDP/CDP/UDP => dATP/dGTP/dCTP/dUTP (M00053)
PRPP biosynthesis, ribose-5P => PRPP (M00005)
Purine degradation, xanthine => urea (M00546)
Guanine ribonucleotide degradation, GMP => Urate (M00959)
Adenine ribonucleotide degradation, AMP => Urate (M00958)
